MapMan bin: Chromatin organisation > post-translational histone modification > histone deacetylation > HD1 histone deacetylase family > class-I histone deacetylase activities > SNL-HDA19 histone deacetylase complex > associated component SAP30
Species: Triticum turgidum
Database: MapMan bin assignment (PLAZA 5.0)
Identifier: 12.3.2.1.1.2.4
Parent bin: Chromatin organisation > post-translational histone modification > histone deacetylation > HD1 histone deacetylase family > class-I histone deacetylase activities > SNL-HDA19 histone deacetylase complex

Genes assigned to this bin (2):
- TRITD2Av1G000100
- TRITD2Bv1G000810
